Glycosaminoglycan biosynthesis - keratan sulfate - Sturnus vulgaris (common starling)
KEGG pathway svg00533
Organism: Sturnus vulgaris (common starling) (Eukaryotes > Animals > Birds > Passeriformes)
Projected from a reference pathway through KEGG orthologs, so not all of it need apply to this organism.
Class: Metabolism > Glycan biosynthesis and metabolism

[Genes]
- FUT8 (106856510): alpha-(1,6)-fucosyltransferase isoform X1 [K00717; EC 2.4.1.68]
- B3GNT2 (106863248): N-acetyllactosaminide beta-1,3-N-acetylglucosaminyltransferase 2 [K00741; EC 2.4.1.149]
- ST3GAL1 (106856641): CMP-N-acetylneuraminate-beta-galactosamide- alpha-2,3-sialyltransferase 1 [K00780; EC 2.4.3.2, 2.4.3.4]
- ST3GAL3 (106850639): CMP-N-acetylneuraminate-beta-1,4-galactoside alpha-2,3-sialyltransferase isoform X1 [K00781; EC 2.4.3.6]
- CHST1 (106856541): carbohydrate sulfotransferase 1 [K01022; EC 2.8.2.21]
- ST3GAL2 (106855867): CMP-N-acetylneuraminate-beta-galactosamide- alpha-2,3-sialyltransferase 2 [K03368; EC 2.4.3.2, 2.4.3.4]
- CHST2 (106854136): carbohydrate 6-sulfotransferase 2 [K04745; EC 2.8.2.-]
- CHST4 (106861276): carbohydrate 6-sulfotransferase 4 [K04746; EC 2.8.2.-]
- B4GALT1 (106860347): beta-1,4-galactosyltransferase 1 [K07966; EC 2.4.1.22, 2.4.1.90, 2.4.1.38, 2.4.1.-]
- B4GALT2 (106850634): beta-1,4-galactosyltransferase 2 [K07967; EC 2.4.1.22, 2.4.1.90, 2.4.1.38, 2.4.1.-]
- 106861702: beta-1,4-galactosyltransferase 3-like isoform X1 [K07968; EC 2.4.1.90, 2.4.1.38, 2.4.1.-]
- B4GALT3 (106862335): beta-1,4-galactosyltransferase 3 [K07968; EC 2.4.1.90, 2.4.1.38, 2.4.1.-]
- B4GALT4 (106861701): beta-1,4-galactosyltransferase 4 isoform X1 [K07969; EC 2.4.1.90, 2.4.1.275, 2.4.1.-]
- B3GNT7 (106850372): beta-1,3-N-acetylglucosaminyltransferase 7 [K09664; EC 2.4.1.-]
- 106861272: carbohydrate 6-sulfotransferase 6 [K09671; EC 2.8.2.-]
